# Protein processing in endoplasmic reticulum - Streptomyces vinaceus
KEGG pathway svn04141
Organism: Streptomyces vinaceus (Prokaryotes > Bacteria > Actinomycetota > Streptomyces)
Projected from a reference pathway through KEGG orthologs, so not all of it need apply to this organism.
Class: Genetic Information Processing > Folding, sorting and degradation

The endoplasmic reticulum (ER) is a subcellular organelle where proteins are folded with the help of lumenal chaperones. Newly synthesized peptides enter the ER via the sec61 pore and are glycosylated. Correctly folded proteins are packaged into transport vesicles that shuttle them to the Golgi complex. Misfolded proteins are retained within the ER lumen in complex with molecular chaperones. Proteins that are terminally misfolded bind to BiP and are directed toward degradation through the proteasome in a process called ER-associated degradation (ERAD). Accumulation of misfolded proteins in the ER causes ER stress and activates a signaling pathway called the unfolded protein response (UPR). In certain severe situations, however, the protective mechanisms activated by the UPR are not sufficient to restore normal ER function and cells die by apoptosis.

[Genes]
- CP980_29500: GNAT family N-acetyltransferase [K13525]
- htpG (CP980_00060): molecular chaperone HtpG [K04079]
- CP980_17255: HSP90 family protein [K04079]
- CP980_00515: Hsp20/alpha crystallin family protein [K13993]
- CP980_33160: Hsp20/alpha crystallin family protein [K13993]
